Organism: Pseudomonas fluorescens SBW25
Source: PFLU216595Cyc 22.5 (computationally predicted pathway/genome database)

Reactions in order:
1. AMP + H2O => D-ribofuranose 5-phosphate + adenine (EC 3.2.2.4)
   enzyme: AMP nucleosidase, encoded by amn (PFLU_RS26515)

Genes (1): amn

Pathway name: adenosine nucleotides degradation III

Identifier: PWY-6617
Synonyms: adenosine ribonucleotide/ribonucleoside metabolism
Pathway class: Adenosine Nucleotide Degradation
Evidence: computational
